Bacteriovorax stolpii DSM 12778

Carbohydrate-active enzymes of this genome, by CAZy family (locus or protein name [GenBank protein]).
Taxonomy ID: 960
Lineage: cellular organisms; Bacteria; Pseudomonadati; Bdellovibrionota; Bacteriovoracia; Bacteriovoracales; Bacteriovoracaceae; Bacteriovorax
Glycoside Hydrolases (GH) in 10 proteins; GlycosylTransferases (GT) in 43 proteins; Carbohydrate Esterases (CE) in 3 proteins; Carbohydrate-Binding Modules (CBM) in 4 proteins

GH3
  C0V70_17430 [AUN99852.1]
GH13
  C0V70_05200 [AUN97517.1]
GH23
  C0V70_18660 [AUO00091.1]
  C0V70_10675 [AUN98557.1]
  C0V70_17305 [AUN99829.1]
GH23+CBM50
  C0V70_02125 [AUN96921.1]
GH25
  C0V70_16630 [AUN99702.1]
GH77
  C0V70_05210 (MalQ) [AUN97519.1]
GH102
  C0V70_04720 [AUN97422.1]
GH171
  C0V70_09230 [AUN98283.1]
GT1
  C0V70_01900 [AUN96877.1]
GT2
  C0V70_13385 [AUN99075.1]
  C0V70_02190 [AUN96934.1]
  C0V70_17825 [AUN99930.1]
  C0V70_02235 [AUN96943.1]
  C0V70_01710 [AUN96840.1]
  C0V70_16330 [AUO00230.1]
  C0V70_17620 [AUN99890.1]
  C0V70_17625 [AUN99891.1]
  C0V70_06580 [AUN97782.1]
  C0V70_17795 [AUN99924.1]
  C0V70_17600 [AUN99886.1]
  C0V70_17705 [AUN99907.1]
GT4
  C0V70_12940 [AUN98991.1]
  C0V70_13925 [AUN99180.1]
  C0V70_17750 [AUN99916.1]
  C0V70_13910 [AUN99177.1]
  C0V70_13375 [AUN99073.1]
  C0V70_17885 [AUN99942.1]
  C0V70_02230 [AUN96942.1]
  C0V70_13920 [AUN99179.1]
GT9
  C0V70_00505 [AUN96609.1]
  C0V70_02240 [AUN96944.1]
  C0V70_10665 [AUN98555.1]
  C0V70_12970 [AUO00216.1]
GT19
  C0V70_15125 (LpxB) [AUN99414.1]
GT28
  C0V70_16085 [AUN99598.1]
GT30
  C0V70_09670 [AUN98367.1]
GT35
  C0V70_05205 [AUN97518.1]
GT51
  C0V70_18690 [AUO00096.1]
  C0V70_18300 [AUO00021.1]
  C0V70_06670 [AUN97798.1]
  C0V70_08920 [AUO00190.1]
GT119
  C0V70_02525 [AUN96997.1]
  C0V70_00380 (FtsW) [AUN96584.1]
GT121
  C0V70_01585 [AUN96815.1]
  C0V70_13935 [AUN99182.1]
GTnc
  C0V70_13930 [AUN99181.1]
  C0V70_00510 [AUN96610.1]
  C0V70_13665 [AUN99129.1]
  C0V70_13380 [AUN99074.1]
  C0V70_01610 [AUN96820.1]
  C0V70_01715 [AUN96841.1]
CE4
  C0V70_15045 [AUN99398.1]
CE9
  C0V70_17325 (NagA) [AUN99833.1]
CE11
  C0V70_18240 [AUO00009.1]
CBM50
  C0V70_14375 [AUN99268.1]
CBM50+CBM50
  C0V70_14555 [AUN99304.1]
  C0V70_18555 [AUO00070.1]